Organism: Pseudoscardovia suis. Proteins placed by automatic annotation (unreviewed entries).

Other members. Genes: lspA (PSSU_0466, A0A261F183)

Pathway: lipoprotein biosynthesis (signal peptide cleavage) (protein modification) in Pseudoscardovia suis.
